Prephenate biosynthesis in Pseudomonas protegens Pf-5

Class: Metabolic intermediate biosynthesis. Proteins placed by automatic annotation (unreviewed entries).

Sub-pathway: prephenate from chorismate
Step 1 of 1: chorismate mutase (EC 5.4.99.5). Genes: PFL_0385 (Q4KJQ4)
  chorismate = prephenate [RHEA:13897]
Step 1 of 1: chorismate mutase (EC 5.4.99.5); prephenate dehydratase (EC 4.2.1.51). Genes: pheA (PFL_4312, Q4K8M9)
  chorismate = prephenate [RHEA:13897]
  prephenate + H(+) = 3-phenylpyruvate + CO2 + H2O [RHEA:21648]
